MapMan bin: Amino acid metabolism > biosynthesis > aspartate family > aspartate-derived amino acids > lysine > hydroxy-tetrahydrodihydrodipicolinate reductase
Species: Elaeis guineensis
Database: MapMan bin assignment (PLAZA 5.0)
Identifier: 4.1.2.2.3.2
Parent bin: Amino acid metabolism > biosynthesis > aspartate family > aspartate-derived amino acids > lysine

Genes assigned to this bin (1):
- p5.00_sc00014_p0062
